# RNA biosynthesis > RNA polymerase II-dependent transcription > transcription co-activation > TAF module shared with SAGA/TFIId complexes

Organism: Lupinus albus
Source: MapMan bin assignment (PLAZA 5.0)

RNA biosynthesis > RNA polymerase II-dependent transcription > transcription co-activation > TAF module shared with SAGA/TFIId complexes > component TAF5 (1):
Lalb_Chr23g0268241

RNA biosynthesis > RNA polymerase II-dependent transcription > transcription co-activation > TAF module shared with SAGA/TFIId complexes > component TAF6 (4):
- Lalb_Chr20g0115801
- Lalb_Chr20g0116131
- Lalb_Chr10g0091691
- Lalb_Chr20g0115811

RNA biosynthesis > RNA polymerase II-dependent transcription > transcription co-activation > TAF module shared with SAGA/TFIId complexes > component TAF9 (1):
- Lalb_Chr13g0298711

RNA biosynthesis > RNA polymerase II-dependent transcription > transcription co-activation > TAF module shared with SAGA/TFIId complexes > component TAF10 (4):
Lalb_Chr08g0233961, Lalb_Chr08g0233981, Lalb_Chr08g0234011, Lalb_Chr10g0091021

RNA biosynthesis > RNA polymerase II-dependent transcription > transcription co-activation > TAF module shared with SAGA/TFIId complexes > component TAF12 (3):
Lalb_Chr01g0013581, Lalb_Chr04g0263441, Lalb_Chr08g0237861

Identifier: 15.3.4.1
Parent bin: RNA biosynthesis > RNA polymerase II-dependent transcription > transcription co-activation
Child terms with annotated genes: RNA biosynthesis > RNA polymerase II-dependent transcription > transcription co-activation > TAF module shared with SAGA/TFIId complexes > component TAF5 (1); RNA biosynthesis > RNA polymerase II-dependent transcription > transcription co-activation > TAF module shared with SAGA/TFIId complexes > component TAF6 (4); RNA biosynthesis > RNA polymerase II-dependent transcription > transcription co-activation > TAF module shared with SAGA/TFIId complexes > component TAF9 (1); RNA biosynthesis > RNA polymerase II-dependent transcription > transcription co-activation > TAF module shared with SAGA/TFIId complexes > component TAF10 (4); RNA biosynthesis > RNA polymerase II-dependent transcription > transcription co-activation > TAF module shared with SAGA/TFIId complexes > component TAF12 (3)
